Organism: Chlamydomonas reinhardtii
Source: MapMan bin assignment (PLAZA 5.0)

Genes assigned to this bin (1):
- CHLRE_10g435250v5 (uncharacterized protein)

MapMan bin: Coenzyme metabolism > NAD/NADP biosynthesis > NAD synthase
Identifier: 7.9.4
Parent bin: Coenzyme metabolism > NAD/NADP biosynthesis
